L-kynurenine degradation in Lynx pardinus

Class: Amino-acid degradation. Proteins placed by automatic annotation (unreviewed entries).

Sub-pathway: L-alanine and anthranilate from L-kynurenine
Step 1 of 1: kynureninase (EC 3.7.1.3). Genes: KYNU (LYPA_23C016025, A0A485NKB9)
  L-kynurenine + H2O = anthranilate + L-alanine + H(+) [RHEA:16813]
  3-hydroxy-L-kynurenine + H2O = 3-hydroxyanthranilate + L-alanine + H(+) [RHEA:25143]

Sub-pathway: kynurenate from L-kynurenine
Step 1 of 2: kynurenine--oxoglutarate transaminase (EC 2.6.1.7); cysteine-S-conjugate beta-lyase (EC 4.4.1.13); kynurenine--glyoxylate transaminase (EC 2.6.1.63). Genes: LYPA_23C019300 (A0A485P834)
  L-kynurenine + 2-oxoglutarate = kynurenate + L-glutamate + H2O [RHEA:65560]
  an S-substituted L-cysteine + H2O = a thiol + pyruvate + NH4(+) [RHEA:18121]
  L-kynurenine + glyoxylate = kynurenate + glycine + H2O [RHEA:65896]
  3-hydroxy-L-kynurenine + glyoxylate = xanthurenate + glycine + H2O [RHEA:65900]
